A KEGG organism pathway
Organism: Pseudomonas koreensis (Prokaryotes > Bacteria > other Gammaproteobacteria > Pseudomonas)
Projected from a reference pathway through KEGG orthologs, so not all of it need apply to this organism.

[Genes]
* rpsA (AYO71_22370): 30S ribosomal protein S1 [K02945]
* AYO71_08245: 30S ribosomal protein S2 [K02967]
* AYO71_27225: 30S ribosomal protein S3 [K02982]
* AYO71_27140: 30S ribosomal protein S4 [K02986]
* AYO71_27170: 30S ribosomal protein S5 [K02988]
* AYO71_05465: 30S ribosomal protein S6 [K02990]
* AYO71_27275: 30S ribosomal protein S7 [K02992]
* AYO71_27185: 30S ribosomal protein S8 [K02994]
* AYO71_25355: 30S ribosomal protein S9 [K02996]
* rpsJ (AYO71_27260): 30S ribosomal protein S10 [K02946]
* AYO71_27145: 30S ribosomal protein S11 [K02948]
* AYO71_27280: 30S ribosomal protein S12 [K02950]
* AYO71_27150: 30S ribosomal protein S13 [K02952]
* AYO71_27190: 30S ribosomal protein S14 [K02954]
* AYO71_06705: 30S ribosomal protein S15 [K02956]
* rpsP (AYO71_07845): 30S ribosomal protein S16 [K02959]
* AYO71_27210: 30S ribosomal protein S17 [K02961]
* rpsR (AYO71_05470): 30S ribosomal protein S18 [K02963]
* AYO71_27235: 30S ribosomal protein S19 [K02965]
* AYO71_26180: 30S ribosomal protein S20 [K02968]
* rpsU (AYO71_27630): 30S ribosomal protein S21 [K02970]
* AYO71_27305: 50S ribosomal protein L1 [K02863]
* AYO71_27240: 50S ribosomal protein L2 [K02886]
* AYO71_27255: 50S ribosomal protein L3 [K02906]
* rplD (AYO71_27250): 50S ribosomal protein L4 [K02926]
* AYO71_27195: 50S ribosomal protein L5 [K02931]
* AYO71_27180: 50S ribosomal protein L6 [K02933]
* rplL (AYO71_27295): 50S ribosomal protein L7/L12 [K02935]
* rplI (AYO71_05480): 50S ribosomal protein L9 [K02939]
* rplJ (AYO71_27300): 50S ribosomal protein L10 [K02864]
* AYO71_27310: 50S ribosomal protein L11 [K02867]
* AYO71_25360: 50S ribosomal protein L13 [K02871]
* AYO71_27205: 50S ribosomal protein L14 [K02874]
* AYO71_27160: 50S ribosomal protein L15 [K02876]
* AYO71_27220: 50S ribosomal protein L16 [K02878]
* rplQ (AYO71_27130): 50S ribosomal protein L17 [K02879]
* AYO71_27175: 50S ribosomal protein L18 [K02881]
* AYO71_07860: 50S ribosomal protein L19 [K02884]
* rplT (AYO71_12640): 50S ribosomal protein L20 [K02887]
* rplU (AYO71_26205): 50S ribosomal protein L21 [K02888]
* AYO71_27230: 50S ribosomal protein L22 [K02890]
* rplW (AYO71_27245): 50S ribosomal protein L23 [K02892]
* rplX (AYO71_27200): 50S ribosomal protein L24 [K02895]
* AYO71_25655: 50S ribosomal protein L25/general stress protein Ctc [K02897]
* rpmA (AYO71_26200): 50S ribosomal protein L27 [K02899]
* rpmB (AYO71_00920): 50S ribosomal protein L28 [K02902]
* AYO71_27215: 50S ribosomal protein L29 [K02904]
* AYO71_27165: 50S ribosomal protein L30 [K02907]
* rpmE (AYO71_04760): 50S ribosomal protein L31 [K02909]
* rpmF (AYO71_22795): 50S ribosomal protein L32 [K02911]
* rpmG (AYO71_00925): 50S ribosomal protein L33 [K02913]
* AYO71_12635: 50S ribosomal protein L35 [K02916]
* AYO71_03515: 16S ribosomal RNA [K01977]
* AYO71_21360: 16S ribosomal RNA [K01977]
* AYO71_06225: 16S ribosomal RNA [K01977]
* AYO71_27385: 16S ribosomal RNA [K01977]
* AYO71_25810: 16S ribosomal RNA [K01977]
* AYO71_03530: 23S ribosomal RNA [K01980]
* AYO71_27370: 23S ribosomal RNA [K01980]
* AYO71_06240: 23S ribosomal RNA [K01980]
* AYO71_21345: 23S ribosomal RNA [K01980]
* AYO71_25795: 23S ribosomal RNA [K01980]
* rrf (AYO71_03535): 5S ribosomal RNA [K01985]
* rrf (AYO71_03540): 5S ribosomal RNA [K01985]
* rrf (AYO71_27365): 5S ribosomal RNA [K01985]
* rrf (AYO71_06245): 5S ribosomal RNA [K01985]
* rrf (AYO71_21340): 5S ribosomal RNA [K01985]
* rrf (AYO71_25790): 5S ribosomal RNA [K01985]

The pathway described above: Ribosome - Pseudomonas koreensis
KEGG pathway pkr03010
Class: Genetic Information Processing > Translation
